Organism: Leptotrichia wadei. Proteins placed by automatic annotation (unreviewed entries).

Member: glycerol-3-phosphate dehydrogenase [NAD(P)(+)] (EC 1.1.1.94); glycerol-3-phosphate dehydrogenase (NAD(+)) (EC 1.1.1.8). Genes: gpsA (HMPREF3180_01140, A0A134ACM1)
  sn-glycerol 3-phosphate + NAD(+) = dihydroxyacetone phosphate + NADH + H(+) [RHEA:11092]
  sn-glycerol 3-phosphate + NADP(+) = dihydroxyacetone phosphate + NADPH + H(+) [RHEA:11096]

Pathway: glycerophospholipid metabolism (membrane lipid metabolism) in Leptotrichia wadei.
